Tyrosine metabolism - Dendrobium catenatum
KEGG pathway dct00350
Organism: Dendrobium catenatum (Eukaryotes > Plants > Monocots > Orchid family)
Projected from a reference pathway through KEGG orthologs, so not all of it need apply to this organism.
Class: Metabolism > Amino acid metabolism

[Tyrosine degradation, tyrosine => homogentisate (module M00044, complete in this genome)]
1. L-Tyrosine <=> 3-(4-Hydroxyphenyl)pyruvate. L-Tyrosine + 2-Oxoglutarate <=> 3-(4-Hydroxyphenyl)pyruvate + L-Glutamate (R00734, EC 2.6.1.1, 2.6.1.5, 2.6.1.9). Catalysed by aspartate aminotransferase, chloroplastic: 110105555; tyrosine aminotransferase: 110097323, 110105401, 110109169; histidinol-phosphate aminotransferase: 110114440; aspartate aminotransferase, cytoplasmic: 110109088; aspartate aminotransferase, mitochondrial: 110096935; bifunctional aspartate aminotransferase and glutamate/aspartate-prephenate aminotransferase: 110116229.
2. 3-(4-Hydroxyphenyl)pyruvate => Homogentisate. 3-(4-Hydroxyphenyl)pyruvate + Oxygen <=> Homogentisate + CO2 (R02521, EC 1.13.11.27). Catalysed by 4-hydroxyphenylpyruvate dioxygenase: 110105462.
3. Homogentisate => 4-Maleylacetoacetate. Homogentisate + Oxygen <=> 4-Maleylacetoacetate (R02519, EC 1.13.11.5). Catalysed by homogentisate 1,2-dioxygenase: 110097382.
4. 4-Maleylacetoacetate <=> 4-Fumarylacetoacetate (R03181, EC 5.2.1.2). Catalysed by maleylacetoacetate isomerase: 110109966.
5. 4-Fumarylacetoacetate => Acetoacetate + Fumarate. Acetoacetate + Fumarate <=> 4-Fumarylacetoacetate + H2O (R01364, EC 3.7.1.2). Catalysed by fumarylacetoacetase: 110103250.

[Further reactions]
- 3,4-Dihydroxy-L-phenylalanine => Dopamine. 3,4-Dihydroxy-L-phenylalanine <=> Dopamine + CO2 (R02080, EC 4.1.1.28). Catalysed by aromatic-L-amino-acid/L-tryptophan decarboxylase: 110112714, 110099016, 110115752.
- L-Tyrosine => 3,4-Dihydroxy-L-phenylalanine. Oxygen + 2 L-Tyrosine <=> 2 3,4-Dihydroxy-L-phenylalanine (R00031, EC 1.10.3.1). Catalysed by polyphenol oxidase: 110103175, 110116766, 110105187, 110105188, 110099290, 110112782.
- 3,4-Dihydroxy-L-phenylalanine => Dopaquinone. Oxygen + 2 3,4-Dihydroxy-L-phenylalanine <=> 2 Dopaquinone + 2 H2O (R00045, EC 1.10.3.1). Catalysed by polyphenol oxidase: 110103175, 110116766, 110105187, 110105188, 110099290, 110112782.
- L-Tyrosine => Tyramine. L-Tyrosine <=> Tyramine + CO2 (R00736, EC 4.1.1.28). Catalysed by aromatic-L-amino-acid/L-tryptophan decarboxylase: 110112714, 110099016, 110115752.
- Tyramine => 4-Hydroxyphenylacetaldehyde. Tyramine + H2O + Oxygen <=> 4-Hydroxyphenylacetaldehyde + Ammonia + Hydrogen peroxide (R02382, EC 1.4.3.21). Catalysed by primary-amine oxidase: 110104565, 110095915, 110109737, 110094009, 110097083, 110092316, 110116664, 110092739.
- 3-Fumarylpyruvate => Pyruvate + Fumarate. 3-Fumarylpyruvate + H2O <=> Fumarate + Pyruvate (R01085, EC 3.7.1.5). Catalysed by acylpyruvate hydrolase: 110104426.
- L-Tyrosine => Dopaquinone. 3,4-Dihydroxy-L-phenylalanine + L-Tyrosine + Oxygen <=> Dopaquinone + 3,4-Dihydroxy-L-phenylalanine + H2O (R02078, EC 1.10.3.1). Catalysed by polyphenol oxidase: 110103175, 110116766, 110105187, 110105188, 110099290, 110112782.
- 3-(4-Hydroxyphenyl)pyruvate <=> 2-Hydroxy-3-(4-hydroxyphenyl)propenoate (R03342, EC 5.3.2.1). Catalysed by phenylpyruvate tautomerase: 110113531, 110110165.
- Dopamine => 3,4-Dihydroxyphenylacetaldehyde. Dopamine + H2O + Oxygen <=> 3,4-Dihydroxyphenylacetaldehyde + Ammonia + Hydrogen peroxide (R04300, EC 1.4.3.21). Catalysed by primary-amine oxidase: 110104565, 110095915, 110109737, 110094009, 110097083, 110092316, 110116664, 110092739.
- 3,4-Dihydroxyphenylethyleneglycol <=> 3,4-Dihydroxymandelaldehyde. 3,4-Dihydroxyphenylethyleneglycol + NAD+ <=> 3,4-Dihydroxymandelaldehyde + NADH + H+ (R04880, EC 1.1.1.1). Catalysed by alcohol dehydrogenase: 110102606, 110104084; S-(hydroxymethyl)glutathione dehydrogenase / alcohol dehydrogenase: 110102151; alcohol dehydrogenase class-P: 110103190, 110095787, 110098298, 110098483, 114578777.

[Modules complete in this genome]
- Tyrosine degradation, tyrosine => homogentisate (M00044)
